AGORA2 Clostridium tertium Gcol A43 Gcol A43 1: Heme synthesis
Organism: Clostridium tertium Gcol A43 Gcol A43 1
5 reactions and 5 genes.

reaction | equation | compartment | EC | gene rule | PMID
CPPPGO: Coproporphyrinogen Oxidase (O2 Required) | Coproporphyrinogen III + 2 H+ + O2 -> 2 CO2 + 2 H2O + Protoporphyrinogen IX | cytosol | 1.3.3.3 | DR029_RS04305 | -
G1SAT: glutamate-1-semialdehyde aminotransferase | L-Glutamate 1-semialdehyde <-> 5-Amino-4-oxopentanoate | cytosol | 5.4.3.8 | DR029_RS15670 | -
PPBNGS: Porphobilinogen Synthase | 2 5-Amino-4-oxopentanoate -> 2 H2O + H+ + Porphobilinogen | cytosol | 4.2.1.24 | DR029_RS15675 | -
HMBS: Hydroxymethylbilane Synthase | H2O + 4 Porphobilinogen -> Hydroxymethylbilane + 4 Ammonium | cytosol | 2.5.1.61, 4.3.1.8 | DR029_RS15685 | -
UPP3S: Uroporphyrinogen-Iii Synthase | Hydroxymethylbilane -> H2O + Uroporphyrinogen III | cytosol | 4.2.1.75 | DR029_RS15680 | -

Genes: DR029_RS04305, DR029_RS15670, DR029_RS15685, DR029_RS15675, DR029_RS15680